Ubiquinone biosynthesis in Proteus columbae

Class: Cofactor biosynthesis. Proteins placed by automatic annotation (unreviewed entries).

Member: chorismate lyase (EC 4.1.3.40). Genes: ubiC (F1325_17265, A0A6I7DGR6)
  chorismate = 4-hydroxybenzoate + pyruvate [RHEA:16505]
Member: 4-hydroxybenzoate polyprenyltransferase (EC 2.5.1.39). Genes: ubiA (F1325_17260, A0A6I7DGT3)
  all-trans-octaprenyl diphosphate + 4-hydroxybenzoate = 4-hydroxy-3-(all-trans-octaprenyl)benzoate + diphosphate [RHEA:27782]
Member: 2-methoxy-6-polyprenyl-1,4-benzoquinol methylase (EC 2.1.1.201); demethylmenaquinone methyltransferase (EC 2.1.1.163). Genes: ubiE (F1325_02000, A0A6I7D5X1)
  a 2-methoxy-6-(all-trans-polyprenyl)benzene-1,4-diol + S-adenosyl-L-methionine = a 5-methoxy-2-methyl-3-(all-trans-polyprenyl)benzene-1,4-diol + S-adenosyl-L-homocysteine + H(+) [RHEA:28286]
  a 2-demethylmenaquinol + S-adenosyl-L-methionine = a menaquinol + S-adenosyl-L-homocysteine + H(+) [RHEA:42640]
Member: 4-hydroxy-3-polyprenylbenzoate decarboxylase (EC 4.1.1.98). Genes: ubiD (F1325_02040, A0A6I7DE50)
  a 4-hydroxy-3-(all-trans-polyprenyl)benzoate + H(+) = a 2-(all-trans-polyprenyl)phenol + CO2 [RHEA:41680]
Member: 3-demethylubiquinol 3-O-methyltransferase (EC 2.1.1.64); 2-polyprenyl-6-hydroxyphenol methylase (EC 2.1.1.222). Genes: ubiG (F1325_12265, A0A6I7DE84)
  a 3-demethylubiquinol + S-adenosyl-L-methionine = a ubiquinol + S-adenosyl-L-homocysteine + H(+) [RHEA:44380]
  a 3-(all-trans-polyprenyl)benzene-1,2-diol + S-adenosyl-L-methionine = a 2-methoxy-6-(all-trans-polyprenyl)phenol + S-adenosyl-L-homocysteine + H(+) [RHEA:31411]
Other members. Genes: ubiH (F1325_13520, A0A6I7D2Y7), ubiT (F1325_01555, A0A6I7D3D2), ubiB (F1325_02010, A0A6I7D3L5), ubiU (F1325_01550, A0A6I7D4K6), ubiJ (F1325_02005, A0A6I7D4T4), ubiV (F1325_01545, A0A6I7D5P7), ubiF (F1325_05035, A0A6I7D8S4), ubiK (F1325_15215, A0A6I7DAH4), ubiI (F1325_13515, A0A6I7DDC4)
